Klebsiella pneumoniae E17KP0029
===============================

Carbohydrate-active enzymes of this genome, by CAZy family (locus or protein name [GenBank protein]).
Taxonomy ID: 573
Lineage: cellular organisms; Bacteria; Pseudomonadati; Pseudomonadota; Gammaproteobacteria; Enterobacterales; Enterobacteriaceae; Klebsiella; complex; Klebsiella pneumoniae
Glycoside Hydrolases (GH) in 69 proteins; GlycosylTransferases (GT) in 49 proteins; Polysaccharide Lyases (PL) in 1 proteins; Carbohydrate Esterases (CE) in 5 proteins; Carbohydrate-Binding Modules (CBM) in 14 proteins

GH1
  HJX57_18005 [QJJ28519.1]
  HJX57_04005 [QJJ25983.1]
  HJX57_06915 [QJJ26519.1]
  HJX57_13795 [QJJ27752.1]
  HJX57_05445 [QJJ26254.1]
  HJX57_08610 (AscB) [QJJ26824.1]
  HJX57_05530 [QJJ26271.1]
  HJX57_12425 [QJJ27500.1]
  HJX57_04445 [QJJ26061.1]
GH2
  HJX57_14365 [QJJ27856.1]
GH3
  HJX57_16670 (NagZ) [QJJ28279.1]
  HJX57_08645 (BglX) [QJJ26831.1]
GH4
  HJX57_23855 [QJJ29590.1]
  HJX57_15970 [QJJ28147.1]
  HJX57_00105 [QJJ25259.1]
  HJX57_24600 [QJJ29727.1]
  HJX57_13915 [QJJ27774.1]
  HJX57_00480 [QJJ25326.1]
GH5+CBM35
  HJX57_05440 [QJJ26253.1]
GH8
  HJX57_01160 [QJJ25448.1]
  HJX57_01200 (BcsZ) [QJJ25455.1]
GH13
  HJX57_00915 [QJJ25405.1]
  HJX57_23845 (TreC) [QJJ29588.1]
  HJX57_09650 (AmyA) [QJJ27010.1]
  HJX57_13090 [QJJ27625.1]
GH18
  HJX57_16145 [QJJ28182.1]
GH19
  HJX57_07705 [QJJ26651.1]
GH23
  HJX57_03660 (MltC) [QJJ25918.1]
  HJX57_24910 [QJJ29786.1]
  HJX57_10270 (EmtA) [QJJ27120.1]
  HJX57_05695 [QJJ30141.1]
  HJX57_09380 [QJJ26967.1]
  HJX57_06600 (MltF) [QJJ26459.1]
  HJX57_22700 (SltY) [QJJ29386.1]
GH23+CBM50+CBM50
  HJX57_21440 (MltD) [QJJ29157.1]
GH24
  HJX57_10605 [QJJ27182.1]
GH31
  HJX57_17980 [QJJ28514.1]
  HJX57_00470 (YicI) [QJJ25324.1]
GH32
  HJX57_19815 [QJJ28847.1]
  HJX57_04385 [QJJ30133.1]
GH36
  HJX57_26145 [QJJ30003.1]
GH37
  HJX57_10280 [QJJ27122.1]
  HJX57_01265 (TreF) [QJJ25466.1]
GH42
  HJX57_24050 [QJJ29629.1]
  HJX57_20270 [QJJ28934.1]
GH43
  HJX57_22035 [QJJ29258.1]
  HJX57_08975 [QJJ26894.1]
GH43+CBM91
  HJX57_03565 [QJJ25901.1]
  HJX57_23475 [QJJ29521.1]
GH53
  HJX57_20275 [QJJ28935.1]
GH77
  HJX57_01690 (MalQ) [QJJ25547.1]
GH78
  HJX57_13165 [QJJ27638.1]
  HJX57_12825 [QJJ27576.1]
GH102
  HJX57_04895 (MltA) [QJJ26148.1]
GH103
  HJX57_05865 (MltB) [QJJ26332.1]
GH104
  HJX57_07470 [QJJ30158.1]
GH105
  HJX57_09815 [QJJ27037.1]
GH186
  HJX57_16885 (MdoG) [QJJ28316.1]
  HJX57_12515 [QJJ27518.1]
GHnc
  HJX57_00920 [QJJ25406.1]
  HJX57_27695 [QJJ30536.1]
  HJX57_15660 [QJJ28089.1]
  HJX57_16715 (YceG) [QJJ28287.1]
GT2
  HJX57_00785 [QJJ25382.1]
  HJX57_24540 (PgaC) [QJJ29716.1]
  HJX57_01190 (BcsA) [QJJ30103.1]
  HJX57_09045 [QJJ26907.1]
  HJX57_08970 [QJJ26893.1]
  HJX57_09065 [QJJ26911.1]
  HJX57_08965 [QJJ26892.1]
  HJX57_16880 (MdoH) [QJJ28315.1]
  HJX57_00720 [QJJ25369.1]
  HJX57_09055 [QJJ26909.1]
  HJX57_01380 (ArnC) [QJJ25489.1]
  HJX57_00710 [QJJ25367.1]
  HJX57_21280 [QJJ29127.1]
GT4
  HJX57_09050 [QJJ26908.1]
  HJX57_00730 [QJJ25371.1]
  HJX57_21290 [QJJ29129.1]
  HJX57_00725 [QJJ25370.1]
  HJX57_17230 [QJJ28377.1]
  HJX57_21285 [QJJ29128.1]
  HJX57_08980 [QJJ26895.1]
GT5
  HJX57_01640 (GlgA) [QJJ25537.1]
GT9
  HJX57_16255 [QJJ30263.1]
  HJX57_00745 [QJJ25374.1]
  HJX57_00760 (RfaC) [QJJ25377.1]
  HJX57_00735 (RfaQ) [QJJ25372.1]
  HJX57_00765 (RfaF) [QJJ25378.1]
GT14
  HJX57_08985 [QJJ26896.1]
GT19
  HJX57_21595 (LpxB) [QJJ29181.1]
GT20
  HJX57_09800 (OtsA) [QJJ27034.1]
GT26
  HJX57_25680 (RffM) [QJJ29918.1]
GT28
  HJX57_22135 (MurG) [QJJ29278.1]
GT30
  HJX57_00715 (WaaA) [QJJ25368.1]
GT35
  HJX57_01645 (GlgP) [QJJ25538.1]
  HJX57_01685 (MalP) [QJJ25546.1]
GT51
  HJX57_06765 (PbpC) [QJJ26491.1]
  HJX57_21755 (MrcB) [QJJ29211.1]
  HJX57_02525 (MtgA) [QJJ25708.1]
  HJX57_01785 (MrcA) [QJJ25566.1]
GT56
  HJX57_25690 [QJJ29920.1]
GT73
  HJX57_00755 [QJJ25376.1]
GT83
  HJX57_01395 (ArnT) [QJJ25492.1]
GT111+GT8
  HJX57_09035 [QJJ26905.1]
GT119
  HJX57_22140 (FtsW) [QJJ29279.1]
  HJX57_18990 (MrdB) [QJJ28689.1]
GT120
  HJX57_25685 (WzyE) [QJJ29919.1]
GT121
  HJX57_00750 [QJJ25375.1]
GT124
  HJX57_08960 [QJJ26891.1]
GTnc
  HJX57_08990 [QJJ26897.1]
PL22
  HJX57_04350 [QJJ26044.1]
CE4
  HJX57_13380 (PuuE) [QJJ27677.1]
CE4+GH153
  HJX57_24535 (PgaB) [QJJ29715.1]
CE8
  HJX57_18315 [QJJ28579.1]
CE9
  HJX57_18830 (NagA) [QJJ28666.1]
CE11
  HJX57_22105 (LpxC) [QJJ29272.1]
CBM34+GH13
  HJX57_20730 (MalZ) [QJJ29025.1]
CBM41+CBM48+GH13
  HJX57_21775 (PulA) [QJJ29214.1]
CBM48+GH13
  HJX57_01630 (GlgX) [QJJ25535.1]
  HJX57_01625 (GlgB) [QJJ25534.1]
CBM50
  HJX57_13710 (LysM) [QJJ27738.1]
  HJX57_05220 (NlpD) [QJJ26210.1]
  HJX57_04080 [QJJ25996.1]
  HJX57_09905 (MepM) [QJJ27055.1]
CBM50+GH23
  HJX57_10830 [QJJ27219.1]